# 28838.t000008 targets

Organism: Ricinus communis
Source: PlantRegMap
Method: promoter scan with the factor's binding motif, no further support

Genes with the motif in their promoter (324):
33034.t000002, 30170.t000268, 27950.t000001, 30146.t000038, 30221.t000047, 29980.t000001, 29726.t000064, 30138.t000187, 50844.t000001, 29908.t000053, 30170.t000289, 52098.t000002, 29636.t000009, 29646.t000066, 34430.t000001, 29736.t000029, 29222.t000010, 30135.t000001, 29794.t000180, 28459.t000002, 28507.t000007, 30128.t000176, 30128.t000469, 29904.t000009, 29701.t000014,
30128.t000175, 29726.t000223, 30032.t000002, 30120.t000005, 30147.t000363, 29842.t000039, 30149.t000002, 29950.t000051, 37289.t000001, 31633.t000001, 29607.t000006, 29705.t000019, 30076.t000236, 30147.t000342, 30078.t000119, 29929.t000211, 30068.t000154, 38904.t000001, 29827.t000153, 30147.t000356, 28976.t000007, 34251.t000002, 30065.t000009, 47724.t000001, 30076.t000152,
28224.t000001, 30128.t000230, 29673.t000015, 29765.t000022, 51845.t000001, 30008.t000021, 30174.t000267, 29848.t000128, 30147.t000354, 29588.t000029, 29736.t000091, 29677.t000006, 57059.t000001, 29794.t000034, 30170.t000525, 30073.t000042, 29908.t000148, 28507.t000006, 29680.t000050, 51486.t000001, 45087.t000001, 28223.t000002, 29666.t000014, 29729.t000003, 29986.t000028,
29631.t000030, 29726.t000158, 27953.t000002, 29729.t000031, 29607.t000005, 30169.t000317, 29999.t000007, 54819.t000001, 30147.t000701, 29726.t000076, 29904.t000157, 29727.t000020, 29818.t000012, 29912.t000278, 35909.t000001, 29948.t000014, 28720.t000001, 29780.t000028, 29703.t000054, 29842.t000144, 30147.t000013, 35131.t000001, 29841.t000051, 29930.t000025, 29913.t000007,
29684.t000015, 29912.t000227, 29804.t000039, 30169.t000219, 28686.t000002, 29933.t000065, 33799.t000002, 30138.t000209, 30108.t000004, 30162.t000028, 29917.t000098, 29801.t000128, 28781.t000001, 56783.t000002, 30005.t000069, 27751.t000003, 30068.t000152, 29929.t000089, 48909.t000001, 45011.t000002, 29661.t000025, 29753.t000009, 34073.t000002, 58083.t000005, 30174.t000371,
29172.t000010, 30190.t000555, 28035.t000014, 28035.t000003, 29640.t000022, 29029.t000003, 29812.t000013, 29633.t000017, 29737.t000057, 29660.t000034, 34658.t000002, 30128.t000020, 30138.t000164, 28993.t000003, 29983.t000196, 29822.t000106, 29929.t000044, 30174.t000313, 29610.t000020, 29666.t000030, 27550.t000002, 30128.t000337, 30009.t000003, 29620.t000026, 29226.t000002,
29739.t000039, 29736.t000028, 29758.t000005, 30146.t000144, 30146.t000039, 29250.t000009, 30169.t000211, 30171.t000009, 30076.t000131, 30162.t000001, 30147.t000007, 29606.t000002, 59086.t000002, 30484.t000001, 30169.t000356, 58083.t000001, 30078.t000096, 29600.t000028, 30065.t000031, 28623.t000010, 29609.t000021, 27883.t000004, 27777.t000012, 29807.t000001, 37482.t000002,
30147.t000154, 29768.t000001, 44275.t000001, 29866.t000010, 30528.t000001, 29756.t000024, 29729.t000083, 30170.t000557, 33034.t000001, 30138.t000151, 30156.t000014, 29889.t000155, 30106.t000034, 28611.t000005, 29673.t000013, 29827.t000137, 29844.t000087, 29709.t000031, 29801.t000162, 29900.t000075, 30170.t000509, 30174.t000216, 30137.t000007, 30170.t000273, 35878.t000003,
28752.t000018, 29629.t000081, 30389.t000001, 30170.t000683, 29597.t000011, 30128.t000219, 29728.t000034, 29640.t000011, 30128.t000076, 29333.t000068, 29983.t000116, 29822.t000176, 50072.t000001, 29844.t000083, 57170.t000001, 29792.t000012, 29742.t000071, 27428.t000003, 29640.t000003, 45457.t000001, 55768.t000001, 60609.t000001, 29775.t000005, 27843.t000002, 29600.t000031,
30169.t000385, 29983.t000103, 32026.t000002, 27553.t000014, 29912.t000152, 47209.t000001, 30174.t000465, 29577.t000003, 30534.t000001, 33259.t000001, 58083.t000002, 30170.t000348, 30190.t000442, 28966.t000023, 28657.t000005, 30170.t000297, 30147.t000022, 30068.t000096, 29945.t000005, 58626.t000001, 29842.t000151, 29726.t000126, 29333.t000037, 33819.t000003, 29680.t000080,
27401.t000010, 29940.t000006, 50352.t000002, 29791.t000006, 44144.t000002, 29687.t000005, 29739.t000011, 29912.t000226, 30221.t000015, 28677.t000003, 30138.t000248, 28110.t000001, 30190.t000043, 29676.t000018, 29838.t000033, 30120.t000007, 30174.t000192, 30190.t000326, 30170.t000099, 29915.t000023, 29791.t000008, 29751.t000014, 29003.t000002, 28492.t000003, 30138.t000240,
30065.t000019, 29908.t000042, 28455.t000009, 29929.t000030, 28014.t000001, 29628.t000002, 31711.t000001, 29883.t000053, 29912.t000056, 33377.t000002, 30010.t000023, 29657.t000004, 34658.t000001, 28460.t000002, 29651.t000004, 30054.t000034, 28991.t000002, 33034.t000003, 30143.t000031, 29689.t000002, 28589.t000002, 34644.t000002, 29842.t000001, 51309.t000004, 29965.t000002,
30106.t000001, 29822.t000010, 29643.t000015, 29742.t000035, 29923.t000045, 30005.t000002, 29889.t000016, 30170.t000334, 30226.t000023, 30409.t000002, 30821.t000001, 30101.t000018, 29844.t000173, 31633.t000003, 28151.t000001, 29693.t000008, 29002.t000001, 29904.t000031, 27637.t000006, 30170.t000508, 31633.t000002, 29883.t000057, 29648.t000050, 29940.t000003
